Organism: Asparagus officinalis
Source: MapMan bin assignment (PLAZA 5.0)

Activity (9):
evm.TU.AsparagusV1_02.1686.V1.1, evm.TU.AsparagusV1_10.1018.V1.1, evm.TU.AsparagusV1_Unassigned.193.V1.1, evm.TU.AsparagusV1_Unassigned.192.V1.1, evm.TU.AsparagusV1_07.2386.V1.1, evm.TU.AsparagusV1_07.2985.V1.1, evm.TU.AsparagusV1_07.2387.V1.1, evm.TU.AsparagusV1_08.1242.V1.1, evm.TU.AsparagusV1_03.2165.V1.1

Activity (3):
evm.TU.AsparagusV1_06.1090.V1.1, evm.TU.AsparagusV1_01.1662.V1.1, evm.TU.AsparagusV1_01.2959.V1.1

Activity (13):
evm.TU.AsparagusV1_07.2262.V1.1, evm.TU.AsparagusV1_02.413.V1.1, evm.TU.AsparagusV1_08.2231.V1.1, evm.TU.AsparagusV1_03.2918.V1.1, evm.TU.AsparagusV1_03.742.V1.1, evm.TU.AsparagusV1_04.2049.V1.1, evm.TU.AsparagusV1_Unassigned.52.V1.1, evm.TU.AsparagusV1_05.1741.V1.1, evm.TU.AsparagusV1_03.2457.V1.1, evm.TU.AsparagusV1_01.799.V1.1, evm.TU.AsparagusV1_Unassigned.264.V1.1, evm.TU.AsparagusV1_06.1882.V1.1, evm.TU.AsparagusV1_01.2372.V1.1

Activity (19):
evm.TU.AsparagusV1_02.1397.V1.1, evm.TU.AsparagusV1_02.1675.V1.1, evm.TU.AsparagusV1_07.320.V1.1, evm.TU.AsparagusV1_05.3060.V1.1, evm.TU.AsparagusV1_05.3061.V1.1, evm.TU.AsparagusV1_02.1256.V1.1, evm.TU.AsparagusV1_02.739.V1.1, evm.TU.AsparagusV1_06.1931.V1.1, evm.TU.AsparagusV1_04.2450.V1.1, evm.TU.AsparagusV1_06.1324.V1.1, evm.TU.AsparagusV1_07.733.V1.1, evm.TU.AsparagusV1_02.212.V1.1, evm.TU.AsparagusV1_01.1845.V1.1, evm.TU.AsparagusV1_02.1252.V1.1, evm.TU.AsparagusV1_03.2233.V1.1, evm.TU.AsparagusV1_07.1654.V1.1, evm.TU.AsparagusV1_05.372.V1.1, evm.TU.AsparagusV1_08.3445.V1.1, evm.TU.AsparagusV1_03.2112.V1.1

Activity (3):
evm.TU.AsparagusV1_Unassigned.553.V1.1, evm.TU.AsparagusV1_04.385.V1.1, evm.TU.AsparagusV1_08.1673.V1.1

MapMan bin: Phytohormone action > signalling peptides > CRP (cysteine-rich-peptide) category
Identifier: 11.10.2
Parent bin: Phytohormone action > signalling peptides
Child terms with annotated genes: Phytohormone action > signalling peptides > CRP (cysteine-rich-peptide) category > GASA/GAST-peptide activity (9); Phytohormone action > signalling peptides > CRP (cysteine-rich-peptide) category > STIG1-peptide activity (3); Phytohormone action > signalling peptides > CRP (cysteine-rich-peptide) category > EPF/EPFL-peptide activity (13); Phytohormone action > signalling peptides > CRP (cysteine-rich-peptide) category > RALF/RALFL-peptide activity (19); Phytohormone action > signalling peptides > CRP (cysteine-rich-peptide) category > EC1-peptide activity (3)
